Organism: Psilocybe cyanescens. Proteins placed by automatic annotation (unreviewed entries).

Member: glutamate synthase (NADH) (EC 1.4.1.14). Genes: CVT25_011809 (A0A409WJ53)
  2 L-glutamate + NAD(+) = L-glutamine + 2-oxoglutarate + NADH + H(+) [RHEA:13753]

Pathway: nitrogen metabolism (energy metabolism) in Psilocybe cyanescens.
